EMBL GEMs Cellulomonas flavigena DSM 20109: Folate Metabolism
Organism: Cellulomonas flavigena DSM 20109
17 reactions and 10 genes.
The model file names no subsystems; reactions are grouped by the subsystem or pathway that their identifiers have in BiGG, VMH, KEGG or MetaCyc, so a group may be only a fragment of its pathway.

1. Folate reductase (FOLR2), EC 1.5.1.3
   NADPH + Folate -> 7,8-Dihydrofolate + NADP+  (cytosol)
   Genes: WP_013116760.1

2. Formimidoyltransferase cyclodeaminase reversible (FTCD), EC 4.3.1.4
   2 H+ + 5forthf c -> 5,10-Methenyltetrahydrofolate + Ammonium  (cytosol)

3. Methenyltetrahydrofolate cyclohydrolase (MTHFC), EC 3.5.4.9
   H2O + 5,10-Methenyltetrahydrofolate <-> 10-Formyltetrahydrofolate + H+  (cytosol)
   Genes: WP_013117721.1

4. Formyltetrahydrofolate deformylase (FTHFD), EC 3.5.1.10
   10-Formyltetrahydrofolate + H2O -> Formate + H+ + 5,6,7,8-Tetrahydrofolate  (cytosol)
   Genes: WP_052302719.1

5. Formimidoyltransferase cyclodeaminase (GLUFORT), EC 4.3.1.4
   L-Glutamate + 5forthf c <-> H+ + 5,6,7,8-Tetrahydrofolate + N-Formimidoyl-L-glutamate  (cytosol)

6. Glycine Cleavage System (GLYCL), EC 2.1.2.10
   Glycine + NAD+ + 5,6,7,8-Tetrahydrofolate -> CO2 + 5,10-Methylenetetrahydrofolate + NADH + Ammonium  (cytosol)
   Genes: WP_013115349.1

7. Methylenetetrahydrofolate dehydrogenase (NADP) (MTHFD), EC 1.5.1.5
   5,10-Methylenetetrahydrofolate + NADP+ <-> 5,10-Methenyltetrahydrofolate + NADPH  (cytosol)
   Genes: WP_013117721.1

8. Tetrahydrofolate aminomethyltransferase (THFAT), EC 2.1.2.10
   H2O + 5,10-Methenyltetrahydrofolate -> 5-Formyltetrahydrofolate + H+  (cytosol)

9. Aminomethyltransferase (FOMETRi), EC 2.1.2.10
   5-Formyltetrahydrofolate + H+ -> H2O + 5,10-Methenyltetrahydrofolate  (cytosol)
   Genes: WP_013115348.1 or WP_013116080.1

10. 5 formethyltetrahydrofolate cyclo ligase (FTHFCL), EC 6.3.3.2
   5-Formyltetrahydrofolate + ATP -> ADP + 5,10-Methenyltetrahydrofolate + Phosphate  (cytosol)
   Genes: WP_013116080.1

11. Methylenetetrahydrofolate dehydrogenase  NAD (MTHFD2i), EC 1.5.1.15
   5,10-Methylenetetrahydrofolate + NAD+ -> 5,10-Methenyltetrahydrofolate + NADH  (cytosol)
   Genes: WP_013117721.1

12. 5,10-methylenetetrahydrofolate reductase (NADH) (MTHFR2), EC 1.5.1.20
   2 H+ + 5,10-Methylenetetrahydrofolate + NADH -> 5-Methyltetrahydrofolate + NAD+  (cytosol)
   Genes: WP_013115360.1

13. 5,10-methylenetetrahydrofolate reductase (NADH) (MTHFR2_1), EC 1.5.1.20
   H+ + 5,10-Methylenetetrahydrofolate + NADH -> 5-Methyltetrahydrofolate + NAD+  (cytosol)
   Genes: WP_013115360.1

14. 5 10 methylenetetrahydrofolatereductase  NADPH (MTHFR3), EC 1.5.1.20
   2 H+ + 5,10-Methylenetetrahydrofolate + NADPH -> 5-Methyltetrahydrofolate + NADP+  (cytosol)
   Genes: WP_013115360.1

15. Glycolaldehyde dehydrogenase (GCALDD), EC 1.2.1.21
   Glycolaldehyde + H2O + NAD+ -> Glycolate + 2 H+ + NADH  (cytosol)

16. 2-amino-4-hydroxy-6-hydroxymethyldihydropteridine diphosphokinase (HPPK)
   ATP + 2 Amino 4 hydroxy 6 hydroxymethyl 7 8 dihydropteridine -> AMP + H+ + 2 Amino 4 hydroxy 6 hydroxymethyl 7 8 dihydropteridine diphosphate  (cytosol)
   Genes: WP_013115876.1

17. Dihydropteroate synthase (FOLD3), EC 2.5.1.15
   4-Aminobenzoate + 2 Amino 4 hydroxy 6 hydroxymethyl 7 8 dihydropteridine diphosphate -> Dihydropteroate + Diphosphate  (cytosol)
   Genes: WP_013115875.1 or WP_013115876.1 or WP_081449760.1